EMBL GEMs Sporomusa acidovorans Mol: Transport
Organism: Sporomusa acidovorans Mol
99 reactions and 125 genes.
The model file names no subsystems; reactions are grouped by the subsystem or pathway that their identifiers have in BiGG, VMH, KEGG or MetaCyc, so a group may be only a fragment of its pathway.

1. 2  hydroxymethyl phenol transport inout via proton symport
   H+ [extracellular space] + 2 Hydroxymethyl phenol [extracellular space] ⇌ H+ [cytosol] + 2 Hydroxymethyl phenol [cytosol]

2. 2 Phosphoglycolate transport inout via proton symport
   H+ [extracellular space] + 2-Phosphoglycolate [extracellular space] ⇌ 2-Phosphoglycolate [cytosol] + H+ [cytosol]

3. 5 Methylthio D ribose transport inout via proton symport
   5-Methylthio-D-ribose [extracellular space] + H+ [extracellular space] ⇌ 5-Methylthio-D-ribose [cytosol] + H+ [cytosol]

4. Adenosine transport in via proton symport
   Adenosine [extracellular space] + H+ [extracellular space] → Adenosine [cytosol] + H+ [cytosol]
   Genes: WP_093793409.1

5. Agmatine/putrescine antiporter (periplasm)
   Putrescine [cytosol] + Agmatine [periplasm] ⇌ Agmatine [cytosol] + Putrescine [periplasm]
   Genes: WP_093793345.1

6. L-alanine transport via ABC system
   ATP [cytosol] + H2O [cytosol] + L-Alanine [extracellular space] → ADP [cytosol] + L-Alanine [cytosol] + H+ [cytosol] + Phosphate [cytosol]
   Genes: WP_093791426.1 and WP_093795033.1 and WP_093795034.1 and WP_093795077.1 and WP_093795078.1

7. Arbutin transport via PEPPyr PTS
   Phosphoenolpyruvate [cytosol] + Arbutin [extracellular space] → Arbutin 6-phosphate [cytosol] + Pyruvate [cytosol]

8. L aspartate reversible transport via proton symport
   L-Aspartate [extracellular space] + H+ [extracellular space] ⇌ L-Aspartate [cytosol] + H+ [cytosol]
   Genes: WP_093795522.1

9. R R  butanediol transport
   R R 2 3 Butanediol [cytosol] ⇌ R R 2 3 Butanediol [extracellular space]

10. Cadmium transport out via ABC system, EC 3.6.3.46
   ATP [cytosol] + Cadmium [cytosol] + H2O [cytosol] → ADP [cytosol] + H+ [cytosol] + Phosphate [cytosol] + Cadmium [extracellular space]
   Genes: WP_093798211.1

11. Cadminum transport out via antiport
   Cadmium [cytosol] + H+ [extracellular space] + Potassium [extracellular space] → H+ [cytosol] + Potassium [cytosol] + Cadmium [extracellular space]
   Genes: WP_093793632.1

12. Cellobiose transport via PEP:Pyr PTS
   Phosphoenolpyruvate [cytosol] + Cellobiose [extracellular space] → Pyruvate [periplasm] + 6pgg c [cytosol]
   Genes: WP_093792252.1

13. Choline sulfate transport in via ABC system
   ATP [cytosol] + H2O [cytosol] + Choline sulfate [extracellular space] → ADP [cytosol] + H+ [cytosol] + Phosphate [cytosol] + Choline sulfate [cytosol]

14. Citrate transport in via Ni complex
   Citrate [extracellular space] + H+ [extracellular space] + Nickel [extracellular space] → Citrate [cytosol] + H+ [cytosol] + Nickel [cytosol]

15. Cytosine transport in via proton symport
   Cytosine [extracellular space] + H+ [extracellular space] → Cytosine [cytosol] + H+ [cytosol]
   Genes: WP_093793409.1

16. Copper export via ATPase, EC 3.6.3.4
   ATP [cytosol] + Cu2+ [cytosol] + H2O [cytosol] → ADP [cytosol] + H+ [cytosol] + Phosphate [cytosol] + Cu2+ [extracellular space]
   Genes: WP_093792772.1

17. D-alanine transport via proton symport
   D-Alanine [extracellular space] + H+ [extracellular space] ⇌ D-Alanine [cytosol] + H+ [cytosol]
   Genes: WP_093792399.1 or WP_093794309.1 or WP_093795407.1 or WP_093797548.1

18. Dodecanoate transport via proton symport
   Dodecanoate (n-C12:0) [periplasm] + H+ [periplasm] → Dodecanoate (n-C12:0) [cytosol] + H+ [cytosol]

19. Dipeptide transport via ABC system  cgly
   ATP [cytosol] + H2O [cytosol] + Cys-Gly [extracellular space] → ADP [cytosol] + Cys-Gly [cytosol] + H+ [cytosol] + Phosphate [cytosol]
   Genes: WP_093793199.1 and WP_093793201.1 and WP_093793202.1 and WP_093793203.1

20. D-serine transport via proton symport
   H+ [extracellular space] + D-Serine [extracellular space] ⇌ H+ [cytosol] + D-Serine [cytosol]
   Genes: WP_093792399.1 or WP_093795407.1 or WP_093797548.1

21. Ethanolamine transport inout via proton symport
   Ethanolamine [extracellular space] + H+ [extracellular space] → Ethanolamine [cytosol] + H+ [cytosol]
   Genes: WP_093792300.1 or WP_093795818.1

22. Iron (II) transport via ABC system
   ATP [cytosol] + H2O [cytosol] + Fe2+ [extracellular space] → ADP [cytosol] + Fe2+ [cytosol] + H+ [cytosol] + Phosphate [cytosol]
   Genes: WP_093794905.1 or WP_093796429.1 or WP_093797826.1 or (WP_093797824.1 and WP_093797826.1)

23. Iron (III) transport via ABC system, EC 3.6.3.30
   ATP [cytosol] + H2O [cytosol] + Fe3+ [extracellular space] → ADP [cytosol] + Fe3+ [cytosol] + H+ [cytosol] + Phosphate [cytosol]
   Genes: (WP_093792353.1 and WP_093792507.1 and WP_093795116.1) or (WP_093792353.1 and WP_093792507.1 and WP_093795940.1) or (WP_093792353.1 and WP_093793584.1 and WP_093795116.1) or (WP_093792353.1 and WP_093793584.1 and WP_093795940.1) or (WP_093792353.1 and WP_093795116.1 and WP_093795157.1) or (WP_093792353.1 and WP_093795116.1 and WP_093795936.1) or (WP_093792353.1 and WP_093795157.1 and WP_093795940.1) or (WP_093792353.1 and WP_093795936.1 and WP_093795940.1) or (WP_093792507.1 and WP_093793583.1 and WP_093795116.1) or (WP_093792507.1 and WP_093793583.1 and WP_093795940.1) or (WP_093792507.1 and WP_093795115.1 and WP_093795116.1) or (WP_093792507.1 and WP_093795115.1 and WP_093795940.1) or (WP_093792507.1 and WP_093795116.1 and WP_093795931.1) or (WP_093792507.1 and WP_093795116.1 and WP_093797498.1) or (WP_093792507.1 and WP_093795931.1 and WP_093795940.1) or (WP_093792507.1 and WP_093795940.1 and WP_093797498.1) or (WP_093793583.1 and WP_093793584.1 and WP_093795116.1) or (WP_093793583.1 and WP_093793584.1 and WP_093795940.1) or (WP_093793583.1 and WP_093795116.1 and WP_093795157.1) or (WP_093793583.1 and WP_093795116.1 and WP_093795936.1) or (WP_093793583.1 and WP_093795157.1 and WP_093795940.1) or (WP_093793583.1 and WP_093795936.1 and WP_093795940.1) or (WP_093793584.1 and WP_093795115.1 and WP_093795116.1) or (WP_093793584.1 and WP_093795115.1 and WP_093795940.1) or (WP_093793584.1 and WP_093795116.1 and WP_093795931.1) or (WP_093793584.1 and WP_093795116.1 and WP_093797498.1) or (WP_093793584.1 and WP_093795931.1 and WP_093795940.1) or (WP_093793584.1 and WP_093795940.1 and WP_093797498.1) or (WP_093795115.1 and WP_093795116.1 and WP_093795157.1) or (WP_093795115.1 and WP_093795116.1 and WP_093795936.1) or (WP_093795115.1 and WP_093795157.1 and WP_093795940.1) or (WP_093795115.1 and WP_093795936.1 and WP_093795940.1) or (WP_093795116.1 and WP_093795157.1 and WP_093795931.1) or (WP_093795116.1 and WP_093795157.1 and WP_093797498.1) or (WP_093795116.1 and WP_093795931.1 and WP_093795936.1) or (WP_093795116.1 and WP_093795936.1 and WP_093797498.1) or (WP_093795157.1 and WP_093795931.1 and WP_093795940.1) or (WP_093795157.1 and WP_093795940.1 and WP_093797498.1) or (WP_093795931.1 and WP_093795936.1 and WP_093795940.1) or (WP_093795936.1 and WP_093795940.1 and WP_093797498.1)

24. Formate transport in via proton symport
   Formate [extracellular space] + H+ [extracellular space] → Formate [cytosol] + H+ [cytosol]
   Genes: WP_093795058.1

25. D-fructose transport via PEP:Pyr PTS
   Phosphoenolpyruvate [cytosol] + D-Fructose [extracellular space] → D-Fructose 1-phosphate [cytosol] + Pyruvate [cytosol]
   Genes: WP_093792240.1 and WP_093794423.1 and WP_093794425.1

26. Fumarate reversible transport via symport
   Fumarate [extracellular space] + H+ [extracellular space] ⇌ Fumarate [cytosol] + H+ [cytosol]
   Genes: WP_093796149.1 or WP_093796501.1

27. D-galactonate transport via proton symport, reversible
   D-Galactonate [extracellular space] + H+ [extracellular space] ⇌ D-Galactonate [cytosol] + H+ [cytosol]
   Genes: WP_093791584.1 or WP_093795719.1

28. Galactarate transport in via proton symport
   H+ [extracellular space] + D Galactarate [extracellular space] → H+ [cytosol] + D Galactarate [cytosol]
   Genes: WP_093793182.1

29. Galactitol transport via PEP:Pyr PTS
   Phosphoenolpyruvate [cytosol] + Galactitol [extracellular space] → Galactitol 1-phosphate [cytosol] + Pyruvate [cytosol]

30. D-galacturonate transport via proton symport, reversible
   D-Galacturonate [extracellular space] + H+ [extracellular space] ⇌ D-Galacturonate [cytosol] + H+ [cytosol]
   Genes: WP_093794313.1 or WP_093796507.1

31. D-gluconate transport via proton symport, reversible
   D-Gluconate [extracellular space] + H+ [extracellular space] ⇌ D-Gluconate [cytosol] + H+ [cytosol]
   Genes: WP_093794482.1 or WP_093795092.1 or WP_093797868.1

32. D-glucuronate transport via proton symport, reversible
   D-Glucuronate [extracellular space] + H+ [extracellular space] ⇌ D-Glucuronate [cytosol] + H+ [cytosol]
   Genes: WP_093792281.1 or WP_093794313.1 or WP_093796507.1

33. L-glutamine transport via ABC system, EC 3.6.3.21
   ATP [cytosol] + H2O [cytosol] + L-Glutamine [extracellular space] → ADP [cytosol] + L-Glutamine [cytosol] + H+ [cytosol] + Phosphate [cytosol]
   Genes: (WP_093793137.1 and WP_093796319.1 and WP_093796320.1) or (WP_093796852.1 and WP_093797181.1 and WP_093797185.1) or (WP_093795416.1 and WP_093795417.1 and WP_093795418.1 and WP_093796318.1)

34. L glutamate transport via proton symport  reversible
   L-Glutamate [extracellular space] + H+ [extracellular space] ⇌ L-Glutamate [cytosol] + H+ [cytosol]
   Genes: WP_093794457.1 or WP_093795522.1

35. Na+/glutamate symport
   L-Glutamate [extracellular space] + Sodium [extracellular space] → L-Glutamate [cytosol] + Sodium [cytosol]
   Genes: WP_093795522.1

36. Glycerol 3 phosphate transport in via proton symport
   Glycerol 3-phosphate [extracellular space] + H+ [extracellular space] → Glycerol 3-phosphate [cytosol] + H+ [cytosol]
   Genes: WP_093797315.1

37. Glycine betaine transport via proton symport, reversible
   Glycine betaine [extracellular space] + H+ [extracellular space] ⇌ Glycine betaine [cytosol] + H+ [cytosol]

38. Glycerol-3-phosphate : phosphate antiporter
   Phosphate [cytosol] + Glycerol 3-phosphate [extracellular space] → Glycerol 3-phosphate [cytosol] + Phosphate [extracellular space]
   Genes: WP_093797315.1

39. Glycerol transport via uniport (facilitated diffusion)
   Glycerol [extracellular space] → Glycerol [cytosol]
   Genes: WP_093794816.1

40. Hexadecanoate transport via proton symport
   H+ [periplasm] + Hexadecanoate (n-C16:0) [periplasm] → H+ [cytosol] + Hexadecanoate (n-C16:0) [cytosol]
   Genes: WP_093794700.1

41. L histidine reversible transport via proton symport
   H+ [extracellular space] + L-Histidine [extracellular space] ⇌ H+ [cytosol] + L-Histidine [cytosol]
   Genes: WP_093793205.1 or WP_093793345.1 or WP_093798083.1

42. Ydroxyphenylacetate transport in via proton symporter
   H+ [extracellular space] + 4-Hydroxyphenylacetate [extracellular space] ⇌ H+ [cytosol] + 4-Hydroxyphenylacetate [cytosol]
   Genes: WP_093797600.1

43. Hydroquinone transport inout via proton symport
   H+ [extracellular space] + Hydroquinone [extracellular space] ⇌ H+ [cytosol] + Hydroquinone [cytosol]

44. Indoleacetaldehyde transport  extracellular
   Indole 3 acetaldehyde [cytosol] ⇌ Indole 3 acetaldehyde [extracellular space]

45. L-isoleucine transport via ABC system
   ATP [cytosol] + H2O [cytosol] + L-Isoleucine [extracellular space] → ADP [cytosol] + H+ [cytosol] + L-Isoleucine [cytosol] + Phosphate [cytosol]
   Genes: WP_093791426.1 and WP_093795033.1 and WP_093795034.1 and WP_093795077.1 and WP_093795078.1

46. L isoleucine reversible transport via proton symport
   H+ [extracellular space] + L-Isoleucine [extracellular space] ⇌ H+ [cytosol] + L-Isoleucine [cytosol]
   Genes: WP_093796878.1 or (WP_093793360.1 and WP_093793361.1)

47. Inosine transport in via proton symport
   H+ [extracellular space] + Inosine [extracellular space] → H+ [cytosol] + Inosine [cytosol]
   Genes: WP_093793409.1

48. Inositol transport in via proton symport
   H+ [extracellular space] + Myo-Inositol [extracellular space] ⇌ H+ [cytosol] + Myo-Inositol [cytosol]
   Genes: WP_093792066.1 or WP_093794049.1

49. L-leucine transport via ABC system
   ATP [cytosol] + H2O [cytosol] + L-Leucine [extracellular space] → ADP [cytosol] + H+ [cytosol] + L-Leucine [cytosol] + Phosphate [cytosol]
   Genes: WP_093791426.1 and WP_093795033.1 and WP_093795034.1 and WP_093795077.1 and WP_093795078.1

50. L leucine reversible transport via proton symport
   H+ [extracellular space] + L-Leucine [extracellular space] ⇌ H+ [cytosol] + L-Leucine [cytosol]
   Genes: WP_093796878.1 or (WP_093793360.1 and WP_093793361.1)

51. L lysine transport out via proton antiport reversible
   L-Lysine [cytosol] + H+ [extracellular space] → H+ [cytosol] + L-Lysine [extracellular space]
   Genes: WP_093793982.1 or WP_093796099.1

52. Malate HNa lactate antiporter
   L-Lactate [cytosol] + Sodium [cytosol] + 2 H+ [extracellular space] + L-Malate [extracellular space] → 2 H+ [cytosol] + L-Malate [cytosol] + L-Lactate [extracellular space] + Sodium [extracellular space]
   Genes: WP_093792407.1

53. L malate reversible transport via proton symport
   H+ [extracellular space] + L-Malate [extracellular space] ⇌ H+ [cytosol] + L-Malate [cytosol]
   Genes: WP_093796149.1 or WP_093796501.1 or WP_093797207.1

54. Namalate symporter
   L-Malate [extracellular space] + Sodium [extracellular space] → L-Malate [cytosol] + Sodium [cytosol]
   Genes: WP_093793986.1

55. Na+/malate symporter
   L-Malate [extracellular space] + Sodium [extracellular space] → L-Malate [periplasm] + Sodium [periplasm]
   Genes: WP_093796353.1

56. Maltose transport via ABC system, EC 3.6.3.19
   ATP [cytosol] + H2O [cytosol] + Maltose [extracellular space] → ADP [cytosol] + H+ [cytosol] + Maltose [cytosol] + Phosphate [cytosol]

57. D-mannose transport via PEP:Pyr PTS
   Phosphoenolpyruvate [cytosol] + D-Mannose [extracellular space] → D-Mannose 6-phosphate [cytosol] + Pyruvate [cytosol]
   Genes: WP_093792240.1 and WP_093794423.1 and WP_093794425.1

58. L-methionine transport via ABC system
   ATP [cytosol] + H2O [cytosol] + L-Methionine [extracellular space] → ADP [cytosol] + H+ [cytosol] + L-Methionine [cytosol] + Phosphate [cytosol]
   Genes: WP_093795453.1 and WP_093795455.1 and WP_093795456.1

59. Magnesium transport via ABC system, EC 3.6.3.2
   ATP [cytosol] + H2O [cytosol] + Magnesium [extracellular space] → ADP [cytosol] + H+ [cytosol] + Magnesium [cytosol] + Phosphate [cytosol]
   Genes: WP_093795423.1

60. Magnesium transport in/out via permease (no H+)
   Magnesium [extracellular space] → Magnesium [cytosol]
   Genes: WP_093793887.1 or WP_093796146.1

61. Manganese transport in via proton symport
   H+ [extracellular space] + Mn2+ [extracellular space] → H+ [cytosol] + Mn2+ [cytosol]
   Genes: WP_093793957.1 or WP_093795589.1

62. Molybdate transport via ABC system, EC 3.6.3.29
   ATP [cytosol] + H2O [cytosol] + Molybdate [extracellular space] → ADP [cytosol] + H+ [cytosol] + Molybdate [cytosol] + Phosphate [cytosol]
   Genes: WP_093795941.1

63. Methanesulfonate transport via ABC system
   ATP [cytosol] + H2O [cytosol] + Methanesulfonate [extracellular space] → ADP [cytosol] + H+ [cytosol] + Methanesulfonate [cytosol] + Phosphate [cytosol]
   Genes: WP_093794235.1 and WP_093794236.1 and WP_093794237.1

64. Ammonia ireversible transport (periplasm)
   H+ [periplasm] + Ammonium [periplasm] → H+ [cytosol] + Ammonium [cytosol]
   Genes: WP_093794786.1

65. Nitrite transport in via proton symport, reversible
   H+ [extracellular space] + Nitrite [extracellular space] ⇌ H+ [cytosol] + Nitrite [cytosol]

66. O-antigen unit (O5) translocase
   H+ [periplasm] + Undecaprenyl diphosphate galactose-rhamnose-mannose-abequose-acetyl [cytosol] → H+ [cytosol] + Undecaprenyl diphosphate galactose-rhamnose-mannose-abequose-acetyl [periplasm]

67. O-antigen unit (O5) translocase
   Undecaprenyl diphosphate galactose-rhamnose-mannose-abequose-acetyl [periplasm] → Undecaprenyl diphosphate galactose-rhamnose-mannose-abequose-acetyl [extracellular space]

68. Octadecenoate transport via proton symport
   H+ [periplasm] + Octadecenoate (n-C18:1) [periplasm] → H+ [cytosol] + Octadecenoate (n-C18:1) [cytosol]

69. PACt2r
   H+ [extracellular space] + Phenylacetic acid [extracellular space] ⇌ H+ [cytosol] + Phenylacetic acid [cytosol]

70. L phenylalanine reversible transport via proton symport
   H+ [extracellular space] + L-Phenylalanine [extracellular space] ⇌ H+ [cytosol] + L-Phenylalanine [cytosol]
   Genes: WP_093793345.1

71. Phosphate transport via ABC system, EC 3.6.3.27
   ATP [cytosol] + H2O [cytosol] + Phosphate [extracellular space] → ADP [cytosol] + H+ [cytosol] + 2 Phosphate [cytosol]
   Genes: WP_093793915.1

72. Phosphate transport in/out via three Na+ symporter
   3 Sodium [extracellular space] + Phosphate [extracellular space] → 3 Sodium [cytosol] + Phosphate [cytosol]
   Genes: WP_093795830.1

73. Raffinose transport in via proton symport
   H+ [extracellular space] + Raffinose [extracellular space] → H+ [cytosol] + Raffinose [cytosol]

74. Riboflavin transport in via proton symport
   H+ [extracellular space] + Riboflavin [extracellular space] → H+ [cytosol] + Riboflavin [cytosol]
   Genes: WP_093792127.1

75. Ferredoxin:NAD oxidoreductase ( 2 protons traslocation)
   3 H+ [cytosol] + Nicotinamide adenine dinucleotide [cytosol] + Ferredoxin (reduced form 4:2) [cytosol] → Nicotinamide adenine dinucleotide - reduced [cytosol] + 2 H+ [extracellular space] + Ferredoxin (oxidized form 4:2) [cytosol]
   Genes: WP_093794925.1 and WP_093794926.1 and WP_093794927.1 and WP_093794928.1 and WP_093794929.1 and WP_093794930.1

76. Salicin transport via PEP:Pyr PTS
   Phosphoenolpyruvate [cytosol] + Salicin [extracellular space] → Pyruvate [cytosol] + Salicin 6-phosphate [cytosol]

77. L serine reversible transport via proton symport
   H+ [extracellular space] + L-Serine [extracellular space] ⇌ H+ [cytosol] + L-Serine [cytosol]
   Genes: WP_093792399.1 or WP_093797502.1 or WP_093797548.1

78. Sulfate transport in via proton symport
   H+ [extracellular space] + Sulfate [extracellular space] → H+ [cytosol] + Sulfate [cytosol]
   Genes: WP_093793577.1 or WP_093794785.1 or WP_093795653.1

79. Sulfur diffusion
   Sulfur [extracellular space] ⇌ Sulfur [cytosol]
   Genes: none (spontaneous)

80. Succinate efflux via proton symport
   H+ [cytosol] + Succinate [cytosol] → H+ [extracellular space] + Succinate [extracellular space]
   Genes: WP_093794168.1

81. Tartrate/succinate antiporter
   Succinate [cytosol] + L-tartrate [extracellular space] ⇌ L-tartrate [cytosol] + Succinate [extracellular space]
   Genes: WP_093794083.1

82. Sulfate transport via ABC system, EC 3.6.3.25
   ATP [cytosol] + H2O [cytosol] + Sulfate [extracellular space] → ADP [cytosol] + H+ [cytosol] + Phosphate [cytosol] + Sulfate [cytosol]
   Genes: WP_093795650.1

83. L tryptophan reversible transport via proton symport
   H+ [extracellular space] + L-Tryptophan [extracellular space] ⇌ H+ [cytosol] + L-Tryptophan [cytosol]
   Genes: WP_093793345.1 or WP_093795436.1

84. Tetradecanoate transport via proton symport
   H+ [periplasm] + Tetradecanoate (n-C14:0) [periplasm] → H+ [cytosol] + Tetradecanoate (n-C14:0) [cytosol]

85. L tyrosine reversible transport via proton symport
   H+ [extracellular space] + L-Tyrosine [extracellular space] ⇌ H+ [cytosol] + L-Tyrosine [cytosol]
   Genes: WP_093793345.1

86. Uracil transport in via proton symport
   H+ [extracellular space] + Uracil [extracellular space] → H+ [cytosol] + Uracil [cytosol]
   Genes: WP_093794751.1

87. Urate permease
   H+ [extracellular space] + Urate [extracellular space] ⇌ H+ [cytosol] + Urate [cytosol]

88. L-valine transport via ABC system
   ATP [cytosol] + H2O [cytosol] + L-Valine [extracellular space] → ADP [cytosol] + H+ [cytosol] + Phosphate [cytosol] + L-Valine [cytosol]
   Genes: WP_093791426.1 and WP_093795033.1 and WP_093795034.1 and WP_093795077.1 and WP_093795078.1

89. L valine reversible transport via proton symport
   H+ [extracellular space] + L-Valine [extracellular space] ⇌ H+ [cytosol] + L-Valine [cytosol]
   Genes: WP_093796878.1 or (WP_093793360.1 and WP_093793361.1)

90. Xanthine transport in via proton symport
   H+ [extracellular space] + Xanthine [extracellular space] → H+ [cytosol] + Xanthine [cytosol]
   Genes: WP_093793491.1 or WP_093794755.1

91. D-xylose transport in via proton symport
   H+ [extracellular space] + D-Xylose [extracellular space] → H+ [cytosol] + D-Xylose [cytosol]
   Genes: WP_093796715.1

92. Calcium efflux  via ABC system, EC 3.6.3, 3.6.3.8
   ATP [cytosol] + Calcium [cytosol] + H2O [cytosol] → ADP [cytosol] + H+ [cytosol] + Phosphate [cytosol] + Calcium [extracellular space]
   Genes: WP_093791447.1

93. Citrate transport in via Ca complex
   Calcium [extracellular space] + Citrate [extracellular space] + H+ [extracellular space] → Calcium [cytosol] + Citrate [cytosol] + H+ [cytosol]
   Genes: WP_093794468.1

94. Citrate transport in via Zn complex
   Citrate [extracellular space] + H+ [extracellular space] + Zinc [extracellular space] → Citrate [cytosol] + H+ [cytosol] + Zinc [cytosol]

95. Zinc transport out via antiport
   Zinc [cytosol] + H+ [extracellular space] + Potassium [extracellular space] → H+ [cytosol] + Potassium [cytosol] + Zinc [extracellular space]
   Genes: WP_093793632.1

96. Cobalt transport via ABC system
   ATP [cytosol] + H2O [cytosol] + Co2+ [extracellular space] → ADP [cytosol] + Co2+ [cytosol] + H+ [cytosol] + Phosphate [cytosol]
   Genes: (WP_093793613.1 and WP_093795445.1) or (WP_093796561.1 and WP_093796562.1 and WP_093796563.1)

97. Cobalt (Co+2) transport via diffusion (extracellular to cytoplasm)
   Co2+ [cytosol] ⇌ Co2+ [extracellular space]
   Genes: WP_093796146.1

98. D-ribose transport via ABC system, EC 3.6.3.17
   ATP [cytosol] + H2O [cytosol] + D-Ribose [extracellular space] → ADP [cytosol] + H+ [cytosol] + Phosphate [cytosol] + D-Ribose [cytosol]
   Genes: WP_093796048.1 and WP_093797444.1 and WP_093797446.1 and WP_093797448.1

99. D ribose transport out via ABC system
   ATP [cytosol] + H2O [cytosol] + D-Ribose [cytosol] → ADP [cytosol] + H+ [cytosol] + Phosphate [cytosol] + D-Ribose [extracellular space]
   Genes: WP_093796048.1 and WP_093797444.1 and WP_093797446.1 and WP_093797448.1

Genes: WP_093793409.1, WP_093793345.1, WP_093791426.1, WP_093795033.1, WP_093795034.1, WP_093795077.1, WP_093795078.1, WP_093795522.1, WP_093791447.1, WP_093798211.1, WP_093793632.1, WP_093792252.1, WP_093794468.1, WP_093793613.1, WP_093795445.1, WP_093796561.1, WP_093796562.1, WP_093796563.1, WP_093796146.1, WP_093792772.1, WP_093792399.1, WP_093794309.1, WP_093795407.1, WP_093797548.1, WP_093793199.1, WP_093793201.1, WP_093793202.1, WP_093793203.1, WP_093792300.1, WP_093795818.1, WP_093794905.1, WP_093796429.1, WP_093797826.1, WP_093797824.1, WP_093792353.1, WP_093792507.1, WP_093795116.1, WP_093795940.1, WP_093793584.1, WP_093795157.1, WP_093795936.1, WP_093793583.1, WP_093795115.1, WP_093795931.1, WP_093797498.1, WP_093795058.1, WP_093792240.1, WP_093794423.1, WP_093794425.1, WP_093796149.1, WP_093796501.1, WP_093791584.1, WP_093795719.1, WP_093793182.1, WP_093794313.1, WP_093796507.1, WP_093794482.1, WP_093795092.1, WP_093797868.1, WP_093792281.1, WP_093793137.1, WP_093796319.1, WP_093796320.1, WP_093796852.1, WP_093797181.1, WP_093797185.1, WP_093795416.1, WP_093795417.1, WP_093795418.1, WP_093796318.1, WP_093794457.1, WP_093797315.1, WP_093794816.1, WP_093794700.1, WP_093793205.1, WP_093798083.1, WP_093797600.1, WP_093796878.1, WP_093793360.1, WP_093793361.1, WP_093792066.1, WP_093794049.1, WP_093793982.1, WP_093796099.1, WP_093792407.1, WP_093797207.1, WP_093793986.1, WP_093796353.1, WP_093795453.1, WP_093795455.1, WP_093795456.1, WP_093795423.1, WP_093793887.1, WP_093793957.1, WP_093795589.1, WP_093795941.1, WP_093794235.1, WP_093794236.1, WP_093794237.1, WP_093794786.1, WP_093793915.1, WP_093795830.1, WP_093796048.1, WP_093797444.1, WP_093797446.1, WP_093797448.1, WP_093792127.1, WP_093794925.1, WP_093794926.1, WP_093794927.1, WP_093794928.1, WP_093794929.1, WP_093794930.1, WP_093797502.1, WP_093793577.1, WP_093794785.1, WP_093795653.1, WP_093794168.1, WP_093795650.1, WP_093794083.1, WP_093795436.1, WP_093794751.1, WP_093793491.1, WP_093794755.1, WP_093796715.1